Pathway: Selenocompound metabolism - Zunongwangia profunda
KEGG pathway zpr00450
Organism: Zunongwangia profunda (Prokaryotes > Bacteria > Bacteroidota > Zunongwangia)
Derived from the reference map by orthology, which does not show that the pathway is active here.
Class: Metabolism > Metabolism of other amino acids

Reactions:
L-Selenocysteine => L-Alanine + Hydrogen selenide. L-Selenocysteine + Reduced acceptor <=> Hydrogen selenide + L-Alanine + Acceptor (R03599, EC 4.4.1.16). Catalysed by cysteine desulfurase / selenocysteine lyase: ZPR_0211.
L-Seryl-tRNA(Sec) + Selenophosphoric acid => L-Selenocysteinyl-tRNA(Sec). L-Seryl-tRNA(Sec) + Selenophosphoric acid <=> L-Selenocysteinyl-tRNA(Sec) + Orthophosphate (R08219, EC 2.9.1.1). Catalysed by L-seryl-tRNA(Ser) seleniumtransferase: ZPR_1745.
Selenate => Adenylyl selenate. ATP + Selenate <=> Diphosphate + Adenylyl selenate (R04929, EC 2.7.7.4). Catalysed by sulfate adenylyltransferase subunit 1: ZPR_0541; sulfate adenylyltransferase subunit 2: ZPR_0540.
L-Selenocystathionine => Selenohomocysteine. L-Selenocystathionine + H2O <=> Selenohomocysteine + Ammonia + Pyruvate (R04941, EC 4.4.1.13). Catalysed by cysteine-S-conjugate beta-lyase: ZPR_0341, ZPR_1658.
Selenohomocysteine => L-Selenomethionine. Selenohomocysteine + 5-Methyltetrahydropteroyltri-L-glutamate <=> L-Selenomethionine + Tetrahydropteroyltri-L-glutamate (R09365, EC 2.1.1.13). Catalysed by 5-methyltetrahydrofolate--homocysteine methyltransferase: ZPR_3625, ZPR_3626.
L-Selenomethionine => Selenomethionyl-tRNA(Met). ATP + L-Selenomethionine + tRNA(Met) <=> AMP + Diphosphate + Selenomethionyl-tRNA(Met) (R04773, EC 6.1.1.10). Catalysed by methionyl-tRNA synthetase: ZPR_4573.
Selenite => Hydrogen selenide. Hydrogen selenide + 3 NADP+ + 3 H2O <=> Selenite + 3 NADPH + 5 H+ (R03596, EC 1.8.1.9). Catalysed by thioredoxin reductase (NADPH): ZPR_3628, ZPR_0507, ZPR_2398.
Methylselenic acid => Methaneselenol. 2 NADPH + 2 H+ + Methylselenic acid <=> 2 NADP+ + 2 H2O + Methaneselenol (R09372, EC 1.8.1.9). Catalysed by thioredoxin reductase (NADPH): ZPR_3628, ZPR_0507, ZPR_2398.
